# RNA processing > organelle machinery > RNA modification > C-to-U RNA editing > PPR-type RNA editing factor activities > RNA editing factor (MEF22)

Organism: Ananas comosus
Source: MapMan bin assignment (PLAZA 5.0)

Genes assigned to this bin (1):
- Aco013220

Identifier: 16.11.3.3.4.17
Parent bin: RNA processing > organelle machinery > RNA modification > C-to-U RNA editing > PPR-type RNA editing factor activities
